BnaC06g16200D targets
Brassica napus, PlantRegMap

Method: promoter motif matches that lie in conserved elements or pass the FunTFBS conservation filter

Targets with a functional binding site (FunTFBS) (80):
BnaA01g11950D BnaA01g13740D BnaA01g16780D BnaA01g16910D BnaA02g01350D BnaA02g06640D BnaA03g04120D BnaA03g10760D BnaA03g37510D BnaA03g46570D BnaA04g02800D BnaA04g07950D BnaA04g16900D BnaA06g04550D BnaA06g15150D BNAA06G22350D BnaA06g30700D BnaA06g33030D BnaA07g01400D BnaA07g19740D BnaA07g37990D BnaA08g02820D BnaA08g15900D BnaA09g17510D BnaA09g26150D
BnaA09g36180D BnaA09g50250D BnaA10g03830D BnaA10g15430D BnaA10g18740D BnaA10g20280D BnaA10g25160D BnaC01g07780D BnaC01g13600D BnaC01g16150D BnaC01g20530D BnaC01g20540D BnaC01g20660D BnaC02g04440D BnaC02g28010D BnaC03g05710D BnaC03g44820D BnaC03g51360D BnaC04g15310D BnaC04g24800D BnaC04g40260D BnaC04g52740D BnaC05g00120D BnaC05g20550D BnaC05g23260D
BnaC05g35640D BnaC05g40940D BnaC05g46490D BnaC05g48490D BnaC06g18850D BnaC07g01990D BnaC07g25970D BnaC07g38860D BnaC08g03040D BnaC08g14640D BNAC08G19320D BnaC08g27710D BNAC08G28910D BnaC08g29790D BnaC08g29820D BnaC08g44370D BnaC09g05830D BnaC09g42460D BNAC09G43480D BnaC09g44090D BnaC09g50780D BnaCnng02150D BnaCnng02540D BnaCnng05430D BnaCnng08820D
BnaCnng25410D BnaCnng47400D BnaCnng57010D BnaCnng63160D BnaCnng68250D
